One subsystem of EMBL GEMs Parapedobacter composti DSM 22900, a genome-scale metabolic model of Parapedobacter composti DSM 22900: 89 reactions and 46 genes.
The model file names no subsystems; reactions are grouped by the subsystem or pathway that their identifiers have in BiGG, VMH, KEGG or MetaCyc, so a group may be only a fragment of its pathway.

- AMP + ATP <=> 2 ADP in the cytosol. Adenylate kinase (EC 2.7.4.3), encoded by WP_090973181.1.
- AMP + GTP <=> ADP + GDP in the cytosol. Adentylate kinase (GTP) (EC 2.7.4.4), encoded by WP_090971810.1 or WP_090973181.1.
- AMP + H2O => Adenine + Alpha-D-Ribose 5-phosphate in the cytosol. AMP nucleosidase (EC 3.2.2.4), encoded by WP_090974237.1.
- Adenine + 5-Phospho-alpha-D-ribose 1-diphosphate => AMP + Diphosphate in the cytosol. Adenine phosphoribosyltransferase (EC 2.4.2.8), encoded by WP_090974917.1.
- Adenosine + Phosphate <=> Adenine + Alpha-D-Ribose 1-phosphate in the cytosol. Purine-nucleoside phosphorylase (Adenosine) (EC 2.4.2.1), encoded by WP_090973681.1.
- Deoxyadenosine + Phosphate <=> 2-Deoxy-D-ribose 1-phosphate + Adenine in the cytosol. Purine-nucleoside phosphorylase (Deoxyadenosine) (EC 2.4.2.1), encoded by WP_090973681.1.
- Deoxyuridine + Phosphate <=> 2-Deoxy-D-ribose 1-phosphate + Uracil in the cytosol. Deoxyuridine phosphorylase (EC 2.4.2.4), encoded by WP_090973681.1.
- Deoxyguanosine + Phosphate <=> 2-Deoxy-D-ribose 1-phosphate + Guanine in the cytosol. Purine-nucleoside phosphorylase (Deoxyguanosine) (EC 2.4.2.4), encoded by WP_090973681.1.
- Deoxyinosine + Phosphate <=> 2-Deoxy-D-ribose 1-phosphate + Hypoxanthine in the cytosol. Purine-nucleoside phosphorylase (Deoxyinosine) (EC 2.4.2.4), encoded by WP_090973681.1.
- Phosphate + Thymidine <=> 2-Deoxy-D-ribose 1-phosphate + Thymine in the cytosol. Thymidine phosphorylase (EC 2.4.2.4), no gene assigned.
- Hypoxanthine + 5-Phospho-alpha-D-ribose 1-diphosphate => IMP + Diphosphate in the cytosol. Hypoxanthine phosphoribosyltransferase (Hypoxanthine) (EC 2.4.2.8), encoded by WP_090969906.1.
- H2O + IMP => Inosine + Phosphate in the cytosol. 5'-nucleotidase (IMP) (EC 3.1.3.5), encoded by WP_090973266.1 or WP_090973672.1.
- Inosine + Phosphate <=> Hypoxanthine + Alpha-D-Ribose 1-phosphate in the cytosol. Purine-nucleoside phosphorylase (Inosine) (EC 2.4.2.15), encoded by WP_090973681.1.
- Guanosine + Phosphate <=> Guanine + Alpha-D-Ribose 1-phosphate in the cytosol. Purine-nucleoside phosphorylase (Guanosine) (EC 2.4.2.15), encoded by WP_090973681.1.
- Guanine + H+ + H2O => Ammonium + Xanthine in the cytosol. Guanine deaminase (EC 3.5.4.3), encoded by WP_090972152.1.
- Phosphate + Xanthosine <=> Alpha-D-Ribose 1-phosphate + Xanthine in the cytosol. Purine-nucleoside phosphorylase (Xanthosine) (EC 2.4.2.1), encoded by WP_090973681.1.
- Guanine + 5-Phospho-alpha-D-ribose 1-diphosphate => GMP + Diphosphate in the cytosol. Guanine phosphoribosyltransferase (EC 2.4.2.8), encoded by WP_090969906.1 or WP_090974917.1.
- ATP + GMP <=> ADP + GDP in the cytosol. Guanylate kinase (GMP:ATP) (EC 2.7.4.8), encoded by WP_090971810.1 or WP_090975104.1.
- GMP + H2O => Guanosine + Phosphate in the cytosol. 5'-nucleotidase (GMP) (EC 3.1.3.5), encoded by WP_090973237.1 or WP_090973266.1 or WP_090973672.1.
- 5-Phospho-alpha-D-ribose 1-diphosphate + Uracil => Diphosphate + UMP in the cytosol. Uracil phosphoribosyltransferase (EC 2.4.2.9), encoded by WP_090970882.1 or WP_090974192.1.
- H2O + UMP => Phosphate + Uridine in the cytosol. 5'-nucleotidase (UMP) (EC 3.1.3.5), encoded by WP_090973237.1 or WP_090973266.1 or WP_090973573.1 or WP_090973672.1.
- ATP + Uridine => ADP + H+ + UMP in the cytosol. Uridine kinase  ATPUridine (EC 2.7.1.48), encoded by WP_090974797.1.
- ATP + UMP <=> ADP + UDP in the cytosol. UMP kinase (EC 2.7.4.4), encoded by WP_090970142.1 or WP_090972640.1.
- GTP + Uridine => GDP + H+ + UMP in the cytosol. Uridine kinase (GTP:Uridine) (EC 2.7.1.48), encoded by WP_090974797.1.
- 2 ATP + H+ => P1,P4-Bis(5'-adenosyl) tetraphosphate + Diphosphate in the cytosol. Ap4A synthetase (EC 2.7.7), encoded by WP_090972832.1.
- P1,P4-Bis(5'-adenosyl) tetraphosphate + H2O => 2 ADP + 2 H+ in the cytosol. Ap4A hydrolase (EC 3.6.1.41), encoded by WP_090973197.1.
- ATP + H+ + H2O => ITP + Ammonium in the cytosol. ATP amine hydrolysis (spontaneous) (EC 3.5.4.18), spontaneous (no gene).
- AMP + ITP <=> ADP + IDP in the cytosol. Adentylate kinase (ITP), encoded by WP_090973181.1.
- H2O + ITP => H+ + IDP + Phosphate in the cytosol. Nucleoside-triphosphatase (ITP) (EC 3.6.1.5), encoded by WP_090973680.1.
- H2O + ITP => H+ + IMP + Diphosphate in the cytosol. Nucleoside triphosphate pyrophosphorylase (itp) (EC 3.6.1.8), encoded by WP_090973231.1 or WP_090973364.1.
- Cytosine + H+ + H2O => Ammonium + Uracil in the cytosol. Cytosine deaminase (EC 3.5.4.1), encoded by WP_090971113.1.
- ATP + CMP <=> ADP + CDP in the cytosol. Cytidylate kinase (CMP) (EC 2.7.4.25), encoded by WP_090972640.1.
- ATP + CDP <=> ADP + CTP in the cytosol. Nucleoside-diphosphate kinase (ATP:CDP) (EC 2.7.4.6), encoded by WP_090971784.1.
- CTP + H2O => CDP + H+ + Phosphate in the cytosol. Nucleoside-triphosphatase (CTP) (EC 3.6.1.5), encoded by WP_090973680.1.
- CDP + H+ + Phosphoenolpyruvate => CTP + Pyruvate in the cytosol. Pyruvate kinase(4) (EC 2.7.1.40), encoded by WP_090973788.1.
- CTP + H2O => CMP + H+ + Diphosphate in the cytosol. Nucleoside triphosphate pyrophosphorylase (ctp) (EC 3.6.1.8), encoded by WP_090973231.1.
- CTP + Reduced thioredoxin => DCTP + H2O + Oxidized thioredoxin in the cytosol. Ribonucleoside triphosphate reductase  CTP (EC 1.17.4.2), encoded by WP_090973803.1 or WP_090974830.1.
- DCTP + H+ + H2O => DUTP + Ammonium in the cytosol. DCTP deaminase (EC 3.5.4.13), encoded by WP_090970155.1.
- DUTP + H2O => DUMP + H+ + Diphosphate in the cytosol. DUTP diphosphatase (EC 3.6.1.23), encoded by WP_090973231.1.
- DUMP + H2O => Deoxyuridine + Phosphate in the cytosol. 5'-nucleotidase (dUMP) (EC 3.1.3.89), encoded by WP_090973237.1 or WP_090973573.1 or WP_090973672.1.
- ATP + Deoxyuridine => ADP + DUMP + H+ in the cytosol. Deoxyuridine kinase (ATP:Deoxyuridine) (EC 2.7.1.21), encoded by WP_090970636.1.
- DUMP + 5,10-Methylenetetrahydrofolate => 7,8-Dihydrofolate + DTMP in the cytosol. Thymidylate synthase (EC 2.1.1.45), encoded by WP_090974103.1.
- ATP + DTMP <=> ADP + DTDP in the cytosol. DTMP kinase (EC 2.7.4.9), no gene assigned.
- ATP + DTDP <=> ADP + DTTP in the cytosol. Nucleoside-diphosphate kinase (ATP:dTDP) (EC 2.7.4.6), encoded by WP_090971784.1.
- DTTP + H2O => DTMP + H+ + Diphosphate in the cytosol. Nucleoside triphosphate pyrophosphorylase (dttp) (EC 3.6.1.19), encoded by WP_090973231.1.
- DTMP + H2O => Phosphate + Thymidine in the cytosol. 5'-nucleotidase (dTMP) (EC 3.1.3.89), encoded by WP_090973237.1 or WP_090973573.1 or WP_090973672.1.
- ATP + Thymidine => ADP + DTMP + H+ in the cytosol. Thymidine kinase (ATP:thymidine) (EC 2.7.1.21), encoded by WP_090970636.1.
- ATP + DUMP <=> ADP + DUDP in the cytosol. Uridylate kinase (dUMP) (EC 2.7.4.9), encoded by WP_090972640.1.
- ATP + DUDP <=> ADP + DUTP in the cytosol. Nucleoside-diphosphate kinase (ATP:dUDP) (EC 2.7.4.6), encoded by WP_090971784.1.
- ATP + DCDP <=> ADP + DCTP in the cytosol. Nucleoside-diphosphate kinase (ATP:dCDP) (EC 2.7.4.6), encoded by WP_090971784.1.
- DCTP + H2O => DCMP + H+ + Diphosphate in the cytosol. Nucleoside triphosphate pyrophosphorylase (dctp) (EC 3.6.1.65), encoded by WP_090973231.1.
- ATP + DCMP <=> ADP + DCDP in the cytosol. Cytidylate kinase (dCMP) (EC 2.7.4.25), encoded by WP_090972640.1.
- DCMP + H2O => Deoxycytidine + Phosphate in the cytosol. 5'-nucleotidase (dCMP) (EC 3.1.3.89), encoded by WP_090973237.1 or WP_090973672.1.
- CDP + Reduced thioredoxin => DCDP + H2O + Oxidized thioredoxin in the cytosol. Ribonucleoside-diphosphate reductase (CDP) (EC 1.17.4.1), encoded by WP_090972802.1 or (WP_090970174.1 and WP_090970176.1) or (WP_090970174.1 and WP_090970176.1 and WP_090970178.1).
- 2 GTP => 2 Diphosphate + Cyclic diguanosine monophosphate in the cytosol. Diguanylate cyclase, encoded by WP_090971098.1 or WP_090971974.1 or WP_090973178.1 or WP_090973196.1 or WP_090974820.1.
- GTP + 2 H2O => GMP + 2 H+ + 2 Phosphate in the cytosol. GTP diphosphohydrolase (EC 3.6.1.5), encoded by WP_090974765.1.
- GTP + H+ + H2O => Ammonium + XTP in the cytosol. GTP amine hydrolysis (spontaneous), spontaneous (no gene).
- H2O + XTP => H+ + Diphosphate + Xanthosine 5'-phosphate in the cytosol. Nucleoside triphosphate pyrophosphorylase (xtp) (EC 3.6.1.66), encoded by WP_090973364.1.
- H2O + Xanthosine 5'-phosphate => Phosphate + Xanthosine in the cytosol. 5'-nucleotidase (XMP) (EC 3.1.3.5), encoded by WP_090973237.1 or WP_090973266.1 or WP_090973672.1.
- H2O + 5-Phosphoguanylyl(3->5)guanosine => 2 GMP + H+ in the cytosol. Linear diguanylate phosphodiesterase, no gene assigned.
- ATP + GDP <=> ADP + GTP in the cytosol. Nucleoside-diphosphate kinase (ATP:GDP) (EC 2.7.4.6), encoded by WP_090971784.1.
- ATP + UDP <=> ADP + UTP in the cytosol. Nucleoside-diphosphate kinase (ATP:UDP) (EC 2.7.4.6), encoded by WP_090971784.1.
- H2O + UTP => H+ + Diphosphate + UMP in the cytosol. Nucleoside triphosphate pyrophosphorylase (utp) (EC 3.6.1.8), encoded by WP_090973231.1.
- Reduced thioredoxin + UTP => DUTP + H2O + Oxidized thioredoxin in the cytosol. Ribonucleoside triphosphate reductase  UTP (EC 1.17.4.2), encoded by WP_090973803.1 or WP_090974830.1.
- ATP + H+ + Nicotinate D-ribonucleotide <=> Deamino-NAD+ + Diphosphate in the cytosol. Nicotinate-nucleotide adenylyltransferase (EC 2.7.7.18), encoded by WP_090971813.1.
- CMP + H2O => Cytidine + Phosphate in the cytosol. 5'-nucleotidase (CMP) (EC 3.1.3.91), encoded by WP_090973237.1 or WP_090973266.1 or WP_090973672.1.
- ATP + Cytidine => ADP + CMP + H+ in the cytosol. ATP:cytidine 5'-phosphotransferase (EC 2.7.1.48), encoded by WP_090974797.1.
- Cytidine + GTP => CMP + GDP + H+ in the cytosol. Cytidine kinase (GTP) (EC 2.7.1.48), encoded by WP_090974797.1.
- AMP + H2O => Adenosine + Phosphate in the cytosol. 5'-nucleotidase (AMP) (EC 3.1.3.5), encoded by WP_090973237.1 or WP_090973266.1 or WP_090973672.1.
- Adenosine + ATP => ADP + AMP + H+ in the cytosol. Adenosine kinase (EC 2.7.1.74), encoded by WP_090973181.1 or WP_090973228.1 or WP_090974585.1 or WP_090975130.1.
- GTP + H2O => GDP + H+ + Phosphate in the cytosol. Nucleoside-triphosphatase (GTP) (EC 3.6.5.6), encoded by WP_090973680.1.
- GTP + H2O => GMP + H+ + Diphosphate in the cytosol. Nucleoside triphosphate pyrophosphorylase (gtp) (EC 3.6.1.8), encoded by WP_090973231.1.
- ATP + H2O => AMP + H+ + Diphosphate in the cytosol. Nucleoside triphosphate pyrophosphorylase (atp) (EC 3.6.1.8), encoded by WP_090973231.1.
- H+ + Phosphoenolpyruvate + UDP => Pyruvate + UTP in the cytosol. Pyruvate kinase(2) (EC 2.7.1.40), encoded by WP_090973788.1.
- GDP + H+ + Phosphoenolpyruvate => GTP + Pyruvate in the cytosol. Pyruvate kinase(3) (EC 2.7.1.40), encoded by WP_090973788.1.
- ADP + Reduced thioredoxin => DADP + H2O + Oxidized thioredoxin in the cytosol. Ribonucleoside-diphosphate reductase (ADP) (EC 1.17.4.1), encoded by WP_090972802.1 or (WP_090970174.1 and WP_090970176.1) or (WP_090970174.1 and WP_090970176.1 and WP_090970178.1).
- ATP + DAMP <=> ADP + DADP in the cytosol. Deoxyadenylate kinase (EC 2.7.4.3), encoded by WP_090971674.1 or WP_090973181.1.
- ATP + DADP <=> ADP + DATP in the cytosol. Nucleoside-diphosphate kinase (ATP:dADP) (EC 2.7.4.6), encoded by WP_090971784.1.
- DATP + H2O => DAMP + H+ + Diphosphate in the cytosol. Nucleoside triphosphate pyrophosphorylase (datp) (EC 3.6.1.19), encoded by WP_090973231.1.
- DAMP + H2O => Deoxyadenosine + Phosphate in the cytosol. 5'-nucleotidase (dAMP) (EC 3.1.3.89), encoded by WP_090973237.1 or WP_090973672.1.
- GDP + Reduced thioredoxin => DGDP + H2O + Oxidized thioredoxin in the cytosol. Ribonucleoside-diphosphate reductase (GDP) (EC 1.17.4.1), encoded by WP_090972802.1 or (WP_090970174.1 and WP_090970176.1) or (WP_090970174.1 and WP_090970176.1 and WP_090970178.1).
- ATP + DGMP <=> ADP + DGDP in the cytosol. Deoxyguanylate kinase (dGMP:ATP) (EC 2.7.4.8), encoded by WP_090971810.1 or WP_090975104.1.
- ATP + DGDP <=> ADP + DGTP in the cytosol. Nucleoside-diphosphate kinase (ATP:dGDP) (EC 2.7.4.6), encoded by WP_090971784.1.
- DGTP + H2O => DGMP + H+ + Diphosphate in the cytosol. Nucleoside triphosphate pyrophosphorylase (dgtp) (EC 3.6.1.19), encoded by WP_090973231.1.
- DGMP + H2O => Deoxyguanosine + Phosphate in the cytosol. 5'-nucleotidase (dGMP) (EC 3.1.3.89), encoded by WP_090973237.1 or WP_090973672.1.
- DGTP + H2O => Deoxyguanosine + Inorganic triphosphate in the cytosol. Nucleoside triphosphate tripolyhydrolase (EC 3.1.5.1), encoded by WP_090973716.1.
- Reduced thioredoxin + UDP => DUDP + H2O + Oxidized thioredoxin in the cytosol. Ribonucleoside-diphosphate reductase (UDP) (EC 1.17.4.1), encoded by WP_090972802.1 or (WP_090970174.1 and WP_090970176.1) or (WP_090970174.1 and WP_090970176.1 and WP_090970178.1).
- ATP + Reduced thioredoxin => DATP + H2O + Oxidized thioredoxin in the cytosol. Ribonucleoside triphosphate reductase  ATP (EC 1.17.4.2), encoded by WP_090973803.1 or WP_090974830.1.
- GTP + Reduced thioredoxin => DGTP + H2O + Oxidized thioredoxin in the cytosol. Ribonucleoside triphosphate reductase  GTP (EC 1.17.4.2), encoded by WP_090973803.1 or WP_090974830.1.

Genes: WP_090973181.1, WP_090971810.1, WP_090973228.1, WP_090974585.1, WP_090975130.1, WP_090974917.1, WP_090974237.1, WP_090973197.1, WP_090972832.1, WP_090971113.1, WP_090974797.1, WP_090972640.1, WP_090971674.1, WP_090970155.1, WP_090975104.1, WP_090971098.1, WP_090971974.1, WP_090973178.1, WP_090973196.1, WP_090974820.1, WP_090970636.1, WP_090973681.1, WP_090973231.1, WP_090974765.1, WP_090972152.1, WP_090969906.1, WP_090971784.1, WP_090971813.1, WP_090973237.1, WP_090973573.1, WP_090973672.1, WP_090973266.1, WP_090973680.1, WP_090973364.1, WP_090973716.1, WP_090973788.1, WP_090972802.1, WP_090970174.1, WP_090970176.1, WP_090970178.1, WP_090973803.1, WP_090974830.1, WP_090974103.1, WP_090970142.1, WP_090970882.1, WP_090974192.1

Subsystem: Nucleotide Salvage Pathway